Organism: Parahaliea aestuarii. Proteins placed by automatic annotation (unreviewed entries).

Sub-pathway: phosphatidylglycerol from CDP-diacylglycerol
Step 2 of 2: phosphatidylglycerophosphatase (EC 3.1.3.27). Genes: FVW59_01310 (A0A5C9A570)
  a 1,2-diacyl-sn-glycero-3-phospho-(1'-sn-glycero-3'-phosphate) + H2O = a 1,2-diacyl-sn-glycero-3-phospho-(1'-sn-glycerol) + phosphate [RHEA:33751]

Pathway: phosphatidylglycerol biosynthesis (phospholipid metabolism) in Parahaliea aestuarii.
